Organism: Prasinoderma coloniale
Source: MapMan bin assignment (PLAZA 5.0)

Genes assigned to this bin (1):
- PRCOL_00000131

MapMan bin: Cell cycle organisation > DNA replication > elongation > DNA-tracking platform > PCNA sliding clamp loader complex > component RFC5
Identifier: 13.2.3.4.2.5
Parent bin: Cell cycle organisation > DNA replication > elongation > DNA-tracking platform > PCNA sliding clamp loader complex
